Protoporphyrin-IX biosynthesis in Microbacterium thalassium

Class: Porphyrin-containing compound metabolism. Proteins placed by automatic annotation (unreviewed entries).

Sub-pathway: 5-aminolevulinate from L-glutamyl-tRNA(Glu)
Step 1 of 2: glutamyl-tRNA reductase (EC 1.2.1.70). Genes: hemA (HD594_002778, A0A7X0FRN9)
  (S)-4-amino-5-oxopentanoate + tRNA(Glu) + NADP(+) = L-glutamyl-tRNA(Glu) + NADPH + H(+) [RHEA:12344]
Step 2 of 2: glutamate-1-semialdehyde 2,1-aminomutase (EC 5.4.3.8). Genes: hemL (HD594_002772, A0A7X0FS05)
  (S)-4-amino-5-oxopentanoate = 5-aminolevulinate [RHEA:14265]

Sub-pathway: coproporphyrinogen-III from 5-aminolevulinate
Step 1 of 4: porphobilinogen synthase (EC 4.2.1.24). Genes: HD594_002773 (A0A7X0KVP6)
  2 5-aminolevulinate = porphobilinogen + 2 H2O + H(+) [RHEA:24064]
Step 4 of 4: uroporphyrinogen decarboxylase (EC 4.1.1.37). Genes: hemE (HD594_002777, A0A7X0KVV2)
  uroporphyrinogen III + 4 H(+) = coproporphyrinogen III + 4 CO2 [RHEA:19865]
